# DNA damage response > homologous recombination repair (HR) > Smc5-Smc6 complex > NSE2-SMC5-SMC6 subcomplex > component SMC5

Organism: Zea mays
Source: MapMan bin assignment (PLAZA 5.0)

Genes assigned to this bin (1):
- LOC100381612 (uncharacterized LOC100381612)

Identifier: 14.3.6.1.1
Parent bin: DNA damage response > homologous recombination repair (HR) > Smc5-Smc6 complex > NSE2-SMC5-SMC6 subcomplex
